Organism: Oryza sativa Japonica Group
Source: MapMan bin assignment (MapMan store resource 541)

Subgroup 1 (7):
- LOC4327647 (phospholipase D alpha 1-like)
- LOC4333024 (phospholipase D alpha 1)
- LOC4337942 (phospholipase D alpha 1-like)
- LOC4341467 (phospholipase D alpha 2-like)
- LOC4341468 (phospholipase D alpha 2-like)
- LOC4341469 (phospholipase D alpha 2-like)
- LOC4347089 (phospholipase D alpha 1)

Subgroup 2 (2):
LOC4331421 LOC4349161

Subgroup 3 (3):
- LOC4342872 (phospholipase D delta)
- LOC4347745 (phospholipase D delta)
- LOC4334732 (phospholipase D delta)

Subgroup 5 (2):
LOC9272440, LOC107277488

MapMan bin: Lipid metabolism > glycerolipid metabolism > glycerolipid degradation > phospholipase activities > phospholipase D activities
Identifier: 5.2.10.2.4
Parent bin: Lipid metabolism > glycerolipid metabolism > glycerolipid degradation > phospholipase activities
Child terms with annotated genes: Lipid metabolism > glycerolipid metabolism > glycerolipid degradation > phospholipase activities > phospholipase D activities > phospholipase D (PLD-alpha) (7); Lipid metabolism > glycerolipid metabolism > glycerolipid degradation > phospholipase activities > phospholipase D activities > phospholipase D (PLD-beta/gamma) (2); Lipid metabolism > glycerolipid metabolism > glycerolipid degradation > phospholipase activities > phospholipase D activities > phospholipase D (PLD-delta) (3); Lipid metabolism > glycerolipid metabolism > glycerolipid degradation > phospholipase activities > phospholipase D activities > phospholipase D (PLD-zeta) (2)
